Organism: Geodermatophilus aquaeductus. Proteins placed by automatic annotation (unreviewed entries).

Other members. Genes: SAMN06273567_11815 (A0A521FVN5)

Pathway: phospholipid metabolism (lipid metabolism) in Geodermatophilus aquaeductus.
